# Basal transcription factors - Ursus maritimus (polar bear)
KEGG pathway umr03022
Organism: Ursus maritimus (polar bear) (Eukaryotes > Animals > Mammals > Carnivora)
Genes are placed on KEGG's reference pathway by orthology. The organism may not use every step.
Class: Genetic Information Processing > Transcription

Genes:
  CDK7 (103663610): cyclin-dependent kinase 7 isoform X1 [K02202; EC 2.7.11.22, 2.7.11.23]
  TBP (103660778): TATA-box-binding protein [K03120]
  TBPL1 (103663386): TATA box-binding protein-like 1 [K03120]
  TBPL2 (103673156): TATA box-binding protein-like 2 [K03120]
  GTF2I (103670165): general transcription factor II-I isoform X1 [K03121]
  GTF2A1 (103670603): transcription initiation factor IIA subunit 1 [K03122]
  GTF2A1L (103671249): TFIIA-alpha and beta-like factor isoform X1 [K03122]
  GTF2A2 (103676803): transcription initiation factor IIA subunit 2 [K03123]
  GTF2B (103662925): transcription initiation factor IIB [K03124]
  TAF1 (103682615): transcription initiation factor TFIID subunit 1 isoform X1 [K03125; EC 2.3.1.48, 2.7.11.1]
  TAF12 (103666482): transcription initiation factor TFIID subunit 12 [K03126]
  TAF13 (103674986): transcription initiation factor TFIID subunit 13 [K03127]
  TAF2 (103661595): transcription initiation factor TFIID subunit 2 [K03128]
  TAF4 (103660585): transcription initiation factor TFIID subunit 4 [K03129]
  TAF4B (103664911): transcription initiation factor TFIID subunit 4B [K03129]
  TAF5 (103659094): transcription initiation factor TFIID subunit 5 [K03130]
  TAF5L (103661863): transcription initiation factor TFIID subunit 5 [K03130]
  TAF6 (103670107): transcription initiation factor TFIID subunit 6 [K03131]
  TAF6L (103678242): transcription initiation factor TFIID subunit 6 [K03131]
  TAF7 (103663726): transcription initiation factor TFIID subunit 7 [K03132]
  TAF7L (103672988): transcription initiation factor TFIID subunit 7 [K03132]
  TAF9B (103675822): transcription initiation factor TFIID subunit 9B [K03133]
  TAF10 (103681435): transcription initiation factor TFIID subunit 10 [K03134]
  TAF11 (103665468): transcription initiation factor TFIID subunit 11 [K03135]
  GTF2E1 (103678836): general transcription factor IIE subunit 1 [K03136]
  GTF2E2 (103659085): transcription initiation factor IIE subunit beta [K03137]
  GTF2F1 (103681868): transcription initiation factor TFIIF subunit alpha [K03138]
  GTF2F2 (103677581): transcription initiation factor TFIIF subunit beta [K03139; EC 5.6.2.-]
  GTF2H1 (103659412): general transcription factor IIH subunit 1 isoform X1 [K03141]
  GTF2H2C (103663603): general transcription factor IIH subunit 2-like protein [K03142]
  GTF2H3 (103661127): general transcription factor IIH subunit 3 isoform X2 [K03143]
  GTF2H4 (103665011): general transcription factor IIH subunit 4 isoform X2 [K03144]
  CCNH (103672148): cyclin-H isoform X1 [K06634]
  MNAT1 (103672572): CDK-activating kinase assembly factor MAT1 isoform X2 [K10842]
  ERCC3 (103658572): general transcription and DNA repair factor IIH helicase subunit XPB [K10843; EC 5.6.2.4]
  ERCC2 (103657184): general transcription and DNA repair factor IIH helicase subunit XPD isoform X1 [K10844; EC 5.6.2.3]
  GTF2H5 (103660850): general transcription factor IIH subunit 5 [K10845]
  TAF9 (103663607): transcription initiation factor TFIID subunit 9 [K14535]
  TAF8 (103664090): transcription initiation factor TFIID subunit 8 [K14649]
  TAF3 (103676286): transcription initiation factor TFIID subunit 3 [K14650]
  TAF15 (103667438): TATA-binding protein-associated factor 2N isoform X1 [K14651]
